AGORA2 Staphylococcus cohnii subsp cohnii 532: Lysine metabolism
Organism: Staphylococcus cohnii subsp cohnii 532
7 reactions and 6 genes.

1. Acetyl-L,L-diaminopimelate aminotransferase, EC 2.6.1.-
   2-Oxoglutarate + N6-Acetyl-LL-2,6-diaminoheptanedioate <=> N Acetyl L 2 amino 6 oxopimelate + L-glutamate  (cytosol)
   Genes: Staphylococcus_cohnii_subsp_cohnii_532__.RAST.CDS.2419

2. succinyldiaminopimelate transaminase, EC 2.6.1.17
   2-Oxoglutarate + N-Succinyl-LL-2,6-diaminoheptanedioate <=> L-glutamate + N-Succinyl-2-L-amino-6-oxoheptanedioate  (cytosol)
   Genes: Staphylococcus_cohnii_subsp_cohnii_532__.RAST.CDS.2111

3. N-acetyl-L,L-diaminopimelate deacetylase irreversible
   H2O + N6-Acetyl-LL-2,6-diaminoheptanedioate => LL-2,6-Diaminoheptanedioate + Acetate  (cytosol)
   Genes: Staphylococcus_cohnii_subsp_cohnii_532__.RAST.CDS.1935

4. diaminopimelate epimerase, EC 5.1.1.7
   LL-2,6-Diaminoheptanedioate <=> meso-2,6-Diaminoheptanedioate  (cytosol)
   Genes: Staphylococcus_cohnii_subsp_cohnii_532__.RAST.CDS.1934

5. diaminopimelate decarboxylase, EC 4.1.1.20
   meso-2,6-Diaminoheptanedioate + H+ => CO2 + L-lysine  (cytosol)
   Genes: Staphylococcus_cohnii_subsp_cohnii_532__.RAST.CDS.1933

6. lysine decarboxylase, EC 4.1.1.18
   H+ + L-lysine => 1,5-Diaminopentane + CO2  (cytosol)
   Genes: Staphylococcus_cohnii_subsp_cohnii_532__.RAST.CDS.58

7. L-2-Amino-6-oxopimelate conversion to 2,3,4,5-Tetrahydrodipicolinate (spontaneous)
   L-2-Amino-6-oxopimelate => H2O + H+ + 2,3,4,5-Tetrahydrodipicolinate  (cytosol)